One subsystem of EMBL GEMs Solimonas flava DSM 18980, a genome-scale metabolic model of Solimonas flava DSM 18980: 14 reactions and 17 genes.
The model file names no subsystems; reactions are grouped by the subsystem or pathway that their identifiers have in BiGG, VMH, KEGG or MetaCyc, so a group may be only a fragment of its pathway.

1. Histidinol-phosphatase, EC 3.1.3.15
   H2O + L-Histidinol phosphate => L-Histidinol + Phosphate  (cytosol)
   Genes: WP_028008385.1 or WP_043112924.1

2. Histidinol dehydrogenase, EC 1.1.1.23
   H2O + L-Histidinol + 2 Nicotinamide adenine dinucleotide => 3 H+ + L-Histidine + 2 Nicotinamide adenine dinucleotide - reduced  (cytosol)
   Genes: WP_028009019.1

3. Histidase r, EC 4.3.1.3
   L-Histidine => Ammonium + Urocanate  (cytosol)
   Genes: WP_028009356.1

4. Urocanase, EC 4.2.1.49
   H2O + Urocanate => 4-Imidazolone-5-propanoate  (cytosol)
   Genes: WP_028009354.1

5. Imidazolonepropionase, EC 3.5.2.7
   H2O + 4-Imidazolone-5-propanoate => H+ + N-Formimidoyl-L-glutamate  (cytosol)
   Genes: WP_051278716.1

6. FORGLUIH, EC 3.5.3.13
   2 H+ + H2O + N-Formimidoyl-L-glutamate => Ammonia + N-Formyl-L-glutamate  (cytosol)
   Genes: WP_028009358.1

7. N-Formyl-L-glutamate amidohydrolase, EC 3.5.1.68
   H2O + N-Formyl-L-glutamate => Formate + L-Glutamate + 2 H+  (cytosol)
   Genes: WP_028009355.1

8. Phosphoribosylpyrophosphate synthetase, EC 2.7.6.1
   ATP + Alpha-D-Ribose 5-phosphate <=> AMP + H+ + 5-Phospho-alpha-D-ribose 1-diphosphate  (cytosol)
   Genes: WP_028008970.1 or WP_028009332.1

9. ATP phosphoribosyltransferase, EC 2.4.2.17
   ATP + 5-Phospho-alpha-D-ribose 1-diphosphate => Diphosphate + 1-(5-Phosphoribosyl)-ATP  (cytosol)
   Genes: WP_028009020.1

10. Phosphoribosyl-ATP pyrophosphatase, EC 3.6.1.31
   H2O + 1-(5-Phosphoribosyl)-ATP => H+ + Diphosphate + 1-(5-Phosphoribosyl)-AMP  (cytosol)
   Genes: WP_020648455.1 or WP_028007422.1

11. Phosphoribosyl-AMP cyclohydrolase, EC 3.5.4.19
   H2O + 1-(5-Phosphoribosyl)-AMP => 1-(5-Phosphoribosyl)-5-[(5-phosphoribosylamino)methylideneamino]imidazole-4-carboxamide  (cytosol)
   Genes: WP_020648455.1

12. 1-(5-phosphoribosyl)-5-[(5-phosphoribosylamino)methylideneamino)imidazole-4-carboxamide isomerase, EC 5.3.1.16
   1-(5-Phosphoribosyl)-5-[(5-phosphoribosylamino)methylideneamino]imidazole-4-carboxamide <=> 5-[(5-phospho-1-deoxyribulos-1-ylamino)methylideneamino]-1-(5-phosphoribosyl)imidazole-4-carboxamide  (cytosol)
   Genes: WP_028007420.1

13. Imidazole-glycerol-3-phosphate synthase, EC 4.1.3.-
   L-Glutamine + 5-[(5-phospho-1-deoxyribulos-1-ylamino)methylideneamino]-1-(5-phosphoribosyl)imidazole-4-carboxamide => 5-Amino-1-(5-Phospho-D-ribosyl)imidazole-4-carboxamide + D-erythro-1-(Imidazol-4-yl)glycerol 3-phosphate + L-Glutamate + H+  (cytosol)
   Genes: WP_028007419.1 and WP_028007421.1

14. Imidazoleglycerol-phosphate dehydratase, EC 4.2.1.19
   D-erythro-1-(Imidazol-4-yl)glycerol 3-phosphate => H2O + 3-(Imidazol-4-yl)-2-oxopropyl phosphate  (cytosol)
   Genes: WP_028007418.1

Subsystem: Histidine metabolism